EMBL GEMs Pseudoalteromonas rubra SCSIO 6842: Reactions with no subsystem
Organism: Pseudoalteromonas rubra SCSIO 6842
16 reactions and 16 genes.

1. L-alanine dehydrogenase, EC 1.4.1.1
   H+ + NADH + Ammonium + Pyruvate => L-Alanine + H2O + NAD+  (cytosol)
   Genes: WP_058795451.1

2. Biomass reaction
   0.000215957 10-Formyltetrahydrofolate + 0.497466 L-Alanine + 0.000215957 S-Adenosyl-L-methionine + 0.286451 L-Arginine + 0.233442 L-Asparagine + 0.233442 L-Aspartate + 52.4155 ATP + 0.00504062 Calcium + 0.00504062 Chloride + 0.000557809 CoA + 9.68419e-05 Co2+ + 0.129292 CTP + 0.000686609 Cu2+ + 0.0886878 L-Cysteine + 0.0253397 DATP + 0.0261638 DCTP + 0.0261638 DGTP + 0.0253397 DTTP + 0.000215957 FAD + 0.00650293 Fe2+ + 0.00756142 Fe3+ + 0.254849 L-Glutamine + 0.254849 L-Glutamate + 0.59329 Glycine + 0.208303 GTP + 47.0666 H2O + 0.0917461 L-Histidine + 0.281354 L-Isoleucine + 0.189029 Potassium + 0.436303 L-Leucine + 0.332324 L-Lysine + 0.148832 L-Methionine + 0.00840103 Magnesium + 0.000215957 5,10-Methylenetetrahydrofolate + 0.000669178 Mn2+ + 9.68419e-05 Menaquinol 8 + 0.00177318 NAD+ + 0.000432883 NADP+ + 0.179414 L-Phenylalanine + 0.214074 L-Proline + 0.000215957 Pyridoxal 5'-phosphate + 0.000215957 Riboflavin + 0.208977 L-Serine + 0.004201 Sulfate + 0.000215957 5,6,7,8-Tetrahydrofolate + 0.000215957 Thiamine diphosphate + 0.245675 L-Threonine + 0.0550478 L-Tryptophan + 0.133541 L-Tyrosine + 0.0968419 Undecaprenyl-diphospho-N-acetylmuramoyl-(N-acetylglucosamine)-L-ala-D-glu-meso-2,6-diaminopimeloyl-D-ala-D-ala + 0.139553 UTP + 0.409798 L-Valine + 0.000330231 Zinc => 52.2462 ADP + 52.2462 H+ + 52.242 Phosphate + 0.749462 Diphosphate  (cytosol)

3. 3 hydroxyacyl CoA dehydratase  3 hydroxydodecanoyl CoA
   (S)-3-Hydroxydodecanoyl-CoA <=> H2O + Trans Dodec 2 enoyl CoA  (cytosol)
   Genes: WP_049866070.1

4. Flavodoxin reductase (NADPH), EC 1.19.1.1, 1.19.1.
   H+ + NADPH + Flavodoxin (oxidized) - obsolete => NADP+ + Flavodoxin (reduced) - obsolete  (cytosol)
   Genes: (fldA [WP_010384732_1] and WP_058798883.1) or (WP_058796146.1 and WP_058798883.1)

5. Glutaredoxin reductase, EC 1.8.4.2
   Glutaredoxin (oxidized) + 2 Reduced glutathione => Glutaredoxin (reduced) + Oxidized glutathione  (cytosol)
   Genes: grxC [WP_010383441_1] or WP_046006741.1 or WP_049866370.1

6. Glutathione peroxidase
   Oxidized glutathione + 2 H2O <=> 2 Reduced glutathione + Hydrogen peroxide  (extracellular space)
   Genes: WP_058795206.1

7. Acetohydroxy acid isomeroreductase, EC 1.1.1.86
   (S)-2-Acetolactate + H+ + NADPH => (R)-2,3-Dihydroxy-3-methylbutanoate + NADP+  (cytosol)
   Genes: WP_058795877.1

8. 3-ketoacyl-CoA thiolase, EC 2.3.1.9
   3-Oxohexanoyl-CoA + CoA => Acetyl-CoA + Butanoyl-CoA  (cytosol)
   Genes: fadI [WP_010382059_1] or fadA [WP_010384841_1] or WP_058795629.1

9. Hydroxymethylglutaryl CoA synthase (ir), EC 2.3.3.10
   Acetoacetyl-CoA + Acetyl-CoA + H2O => CoA + H+ + Hydroxymethylglutaryl CoA  (cytosol)

10. 3-ketoacyl-CoA thiolase, EC 2.3.1.9
   3-Oxooctanoyl-CoA + CoA => Acetyl-CoA + Hexanoyl-CoA (n-C6:0CoA)  (cytosol)
   Genes: fadI [WP_010382059_1] or fadA [WP_010384841_1]

11. 3-ketoacyl-CoA thiolase, EC 2.3.1.9
   3-Oxodecanoyl-CoA + CoA => Acetyl-CoA + Octanoyl-CoA (n-C8:0CoA)  (cytosol)
   Genes: fadI [WP_010382059_1] or fadA [WP_010384841_1]

12. 3-ketoacyl-CoA thiolase, EC 2.3.1.9
   3-Oxododecanoyl-CoA + CoA => Acetyl-CoA + Decanoyl-CoA (n-C10:0CoA)  (cytosol)
   Genes: fadI [WP_010382059_1] or fadA [WP_010384841_1]

13. 3-ketoacyl-CoA thiolase, EC 2.3.1.9
   3-Oxotetradecanoyl-CoA + CoA => Acetyl-CoA + Dodecanoyl-CoA (n-C12:0CoA)  (cytosol)
   Genes: fadI [WP_010382059_1] or fadA [WP_010384841_1]

14. 3-ketoacyl-CoA thiolase, EC 2.3.1.9
   3-Oxohexadecanoyl-CoA + CoA => Acetyl-CoA + Tetradecanoyl-CoA (n-C14:0CoA)  (cytosol)
   Genes: fadI [WP_010382059_1] or fadA [WP_010384841_1]

15. NADH oxidase, EC 1.6.3.3
   H+ + NADH + O2 => Hydrogen peroxide + NAD+  (cytosol)
   Genes: WP_058794969.1 and WP_058796572.1

16. Succinyldiaminopimelate transaminase, EC 2.6.1.17
   L-Glutamate + N-Succinyl-2-L-amino-6-oxoheptanedioate => 2-Oxoglutarate + N-Succinyl-LL-2,6-diaminoheptanedioate  (cytosol)
   Genes: WP_058796936.1

Genes: WP_058795451.1, WP_049866070.1, fldA, WP_058798883.1, WP_058796146.1, grxC, WP_046006741.1, WP_049866370.1, WP_058795206.1, WP_058795877.1, fadI, fadA, WP_058795629.1, WP_058794969.1, WP_058796572.1, WP_058796936.1